Cytoskeleton organisation > microfilament network > actin polymerisation > Arp2/3 actin polymerization initiation complex > component ArpC5
Brassica oleracea, MapMan bin assignment (PLAZA 5.0)

Identifier: 20.2.2.1.7
Parent bin: Cytoskeleton organisation > microfilament network > actin polymerisation > Arp2/3 actin polymerization initiation complex

Genes assigned to this bin (1):
- BolC3t18340H
